Peptidoglycan recycling in Aquitalea magnusonii

Class: Cell wall biogenesis. Proteins placed by automatic annotation (unreviewed entries).

Member: anhydro-N-acetylmuramic acid kinase (EC 2.7.1.170). Genes: anmK (DFR38_101251, A0A318JPY1), anmK (DLM_1798, A0A3G9GDH5)
  1,6-anhydro-N-acetyl-beta-muramate + ATP + H2O = N-acetyl-D-muramate 6-phosphate + ADP + H(+) [RHEA:24952]
Member: UDP-N-acetylmuramate L-alanyl-gamma-D-glutamyl-meso-2,6-diaminoheptanedioate ligase (EC 6.3.2.45). Genes: mpl (DFR38_11527, A0A318J682), mpl (DLM_2998, A0A3G9GFG9)
  UDP-N-acetyl-alpha-D-muramate + L-alanyl-gamma-D-glutamyl-meso-2,6-diaminopimelate + ATP = UDP-N-acetyl-alpha-D-muramoyl-L-alanyl-gamma-D-glutamyl-meso-2,6-diaminopimelate + ADP + phosphate + H(+) [RHEA:29563]
Other members. Genes: nagZ (DFR38_10712, A0A318JHE6), nagZ (DLM_1451, A0A3G9GC95)
